Organism: Trifolium pratense
Source: MapMan bin assignment (PLAZA 5.0)

Genes assigned to this bin (2):
- TPR.G27153
- TPR.G3277

MapMan bin: Amino acid metabolism > degradation > proline > proline dehydrogenase
Identifier: 4.2.3.1
Parent bin: Amino acid metabolism > degradation > proline
